Glucan Metabolism in Catenuloplanes japonicus NRRL B 16061
Subsystem of EMBL GEMs Catenuloplanes japonicus NRRL B 16061, a genome-scale metabolic model of Catenuloplanes japonicus NRRL B 16061. It holds 5 reactions and 4 genes.
The model file names no subsystems; reactions are grouped by the subsystem or pathway that their identifiers have in BiGG, VMH, KEGG or MetaCyc, so a group may be only a fragment of its pathway.

1. Glucan hydrolysis by beta-1,4- and beta-1,3 glucosidase
   3 H2O + Beta-1,3/1,4-glucan (Barley, n=4, Glc beta1->3,4 Glc) => 4 D-Glucose  (cytosol)
   Genes: WP_033340142.1 or WP_085066931.1 or WP_085067206.1

2. Glucan hydrolysis by beta-1,4- and beta-1,3 glucosidase
   5 H2O + Beta-1,3/1,4-glucan (Barley, n=6, Glc beta1->3,4 Glc) => 6 D-Glucose  (cytosol)
   Genes: WP_033340142.1 or WP_085066931.1 or WP_085067206.1

3. Glucan hydrolysis by beta-1,4- and beta-1,3 glucosidase
   249 H2O + Beta-1,3/1,4-glucan (Barley, n=1500, Glc beta1->3,4 Glc) => 250 Beta-1,3/1,4-glucan (Barley, n=6, Glc beta1->3,4 Glc)  (extracellular space)
   Genes: WP_051797804.1

4. Glucan hydrolysis by beta-1,4- and beta-1,3 glucosidase
   309 H2O + Beta-1,3/1,4-glucan (Barley, n=1500, Glc beta1->3,4 Glc) => 180 Beta-1,3/1,4-glucan (Barley, n=4, Glc beta1->3,4 Glc) + 130 Beta-1,3/1,4-glucan (Barley, n=6, Glc beta1->3,4 Glc)  (extracellular space)
   Genes: WP_051797804.1

5. Glucan hydrolysis by beta-1,4- and beta-1,3 glucosidase
   374 H2O + Beta-1,3/1,4-glucan (Barley, n=1500, Glc beta1->3,4 Glc) => 375 Beta-1,3/1,4-glucan (Barley, n=4, Glc beta1->3,4 Glc)  (extracellular space)
   Genes: WP_051797804.1